Membrane bioenergetics in Propionispora vibrioides DSM 13305
Subsystem of EMBL GEMs Propionispora vibrioides DSM 13305, a genome-scale metabolic model of Propionispora vibrioides DSM 13305. It holds 3 reactions and 4 genes.
The model file names no subsystems; reactions are grouped by the subsystem or pathway that their identifiers have in BiGG, VMH, KEGG or MetaCyc, so a group may be only a fragment of its pathway.

reaction | equation | compartment | EC | gene rule | PMID
FMNRy: FMN reductase  NADPH dependent | FMN + H+ + NADPH => NADP+ + Flavin mononucleotide reduced | cytosol | - | WP_091743438.1 | -
CYTB_B2: Menaquinol oxidase  71 protons | 2 H+ [cytosol] + 0.5 O2 [cytosol] + Menaquinol 7 [cytosol] => H2O [cytosol] + 2 H+ [extracellular space] + Menaquinone 7 [cytosol] | several | - | WP_091745216.1 and WP_091745219.1 | -
NADH4: NADH dehydrogenase  Menaquinone 7  no proton | H+ + NADH + Menaquinone 7 => NAD+ + Menaquinol 7 | cytosol | - | WP_091747071.1 | -

Genes: WP_091745216.1, WP_091745219.1, WP_091743438.1, WP_091747071.1